A KEGG organism pathway
Organism: Sinocyclocheilus grahami (golden-line barbel) (Eukaryotes > Animals > Fishes > Cypriniformes)
The steps and any description are KEGG's general ones. This genome's genes are matched to them by orthology.

[Reaction sequence 1]
Step 1: Palmitoyl-CoA => 3-Dehydrosphinganine. Palmitoyl-CoA + L-Serine <=> 3-Dehydrosphinganine + CoA + CO2 (R01281, EC 2.3.1.50). Catalysed by serine palmitoyltransferase: 107555295, 107558246, 107560407, sptlc2b (107572124), sptlc2a (107583489), 107585527, 107588289, sptlc3 (107600566).
Step 2: 3-Dehydrosphinganine => Sphinganine. Sphinganine + NADP+ <=> 3-Dehydrosphinganine + NADPH + H+ (R02978, EC 1.1.1.102). Catalysed by 3-dehydrosphinganine reductase: kdsr (107559381), 107593837.
Step 3: Sphinganine => Dihydroceramide. Acyl-CoA + Sphinganine <=> CoA + Dihydroceramide (R06517, EC 2.3.1.291, 2.3.1.297, 2.3.1.298, 2.3.1.299). Catalysed by sphingoid base N-stearoyltransferase: cers1 (107549387), cers1 (107566364); sphingoid base N-palmitoyltransferase: 107564136, 107566328, 107566751, cers5 (107590873); very-long-chain ceramide synthase: cers4b (107552707), cers2b (107558627), cers4a (107561597), cers2a (107589411), 107596256, 107599505; very-long-chain ceramide synthase / ultra-long-chain ceramide synthase: 107553816, cers3b (107559674), 107562918.
Step 4: Dihydroceramide => N-Acylsphingosine. Dihydroceramide + 2 Ferrocytochrome b5 + Oxygen + 2 H+ <=> N-Acylsphingosine + 2 Ferricytochrome b5 + 2 H2O (R06519, EC 1.14.19.17). Catalysed by sphingolipid 4-desaturase/C4-monooxygenase: degs1 (107565896), 107578558, degs2 (107594812).
Step 5: N-Acylsphingosine => Sphingosine. N-Acylsphingosine + H2O <=> Fatty acid + Sphingosine (R01494, EC 3.5.1.23). Catalysed by alkaline ceramidase: 107550428, 107559953, 107585930, 107601172; acid ceramidase: 107562924, asah1a (107600182); neutral ceramidase: asah2 (107598655).

[Reaction sequence 2]
Step 1: N-Acylsphingosine => Glucosylceramide. UDP-glucose + N-Acylsphingosine <=> UDP + Glucosylceramide (R01497, EC 2.4.1.80). Catalysed by ceramide glucosyltransferase: 107558686, 107571241.
Step 2: Glucosylceramide => Lactosylceramide. Glucosylceramide + UDP-alpha-D-galactose <=> Lactosylceramide + UDP (R03354, EC 2.4.1.274). Catalysed by beta-1,4-galactosyltransferase 6: b4galt6 (107588895); beta-1,4-galactosyltransferase 5: b4galt5 (107566184), 107571685.

[Reaction sequence 3]
Step 1: Sphingosine => Sphingosine 1-phosphate. Sphingosine + ATP <=> Sphingosine 1-phosphate + ADP (R01926, EC 2.7.1.91). Catalysed by sphingosine kinase: sphk2 (107552834), sphk1 (107567220), 107571948, 107573493, 107587860.
Step 2: Sphingosine 1-phosphate => Ethanolamine phosphate. Sphingosine 1-phosphate <=> Ethanolamine phosphate + Hexadecenal (R06516, EC 4.1.2.27). Catalysed by sphinganine-1-phosphate aldolase: 107559334, 107601887.

[Reaction sequence 4]
Step 1: N-Acylsphingosine => Galactosylceramide. UDP-alpha-D-galactose + N-Acylsphingosine <=> UDP + Galactosylceramide (R01500, EC 2.4.1.47). Catalysed by ceramide galactosyltransferase: ugt8 (107548345), 107591551.
Step 2: Galactosylceramide => Sulfatide. 3'-Phosphoadenylyl sulfate + Galactosylceramide <=> Adenosine 3',5'-bisphosphate + Sulfatide (R04017, EC 2.8.2.11). Catalysed by galactosylceramide sulfotransferase: 107567216, gal3st1b (107568584), gal3st1a (107599647).
Step 3: New starting compound: 1-Alkyl-2-acylglycerol => Galactosyl-1-alkyl-2-acylglycerol. 1-Alkyl-2-acylglycerol + UDP-alpha-D-galactose <=> Galactosyl-1-alkyl-2-acylglycerol + UDP (R10804, EC 2.4.1.47). Catalysed by ceramide galactosyltransferase: ugt8, 107591551.
Step 4: Galactosyl-1-alkyl-2-acylglycerol => Seminolipid. 3'-Phosphoadenylyl sulfate + Galactosyl-1-alkyl-2-acylglycerol <=> Adenosine 3',5'-bisphosphate + Seminolipid (R10805, EC 2.8.2.11). Catalysed by galactosylceramide sulfotransferase: 107567216, gal3st1b, gal3st1a.

[Further reactions]
Dihydroceramide => Sphinganine. Dihydroceramide + H2O <=> Fatty acid + Sphinganine (R06518, EC 3.5.1.23). Catalysed by dihydroceramidase: 107570347, acer3 (107583417); acid ceramidase: 107562924, asah1a; neutral ceramidase: asah2.
Sphinganine => Sphinganine 1-phosphate. ATP + Sphinganine <=> ADP + Sphinganine 1-phosphate (R02976, EC 2.7.1.91). Catalysed by sphingosine kinase: sphk2, sphk1, 107571948, 107573493, 107587860.
Sphinganine 1-phosphate => Ethanolamine phosphate. Sphinganine 1-phosphate <=> Ethanolamine phosphate + Hexadecanal (R02464, EC 4.1.2.27). Catalysed by sphinganine-1-phosphate aldolase: 107559334, 107601887.
Sphinganine 1-phosphate => Sphinganine. Sphinganine 1-phosphate + H2O <=> Sphinganine + Orthophosphate (R06520, EC 3.1.3.4). Catalysed by phospholipid phosphatase: 107558288, 107562545, 107569666, plpp1 (107571112), 107573347, plpp3 (107581462), 107586402, plpp2b (107593320), 107597805, 107599313, 107600189, ppap2d (107602726); sphingosine-1-phosphate phosphotase 2: 107585790.
Phytoceramide => Phytosphingosine. Phytoceramide + H2O <=> Fatty acid + Phytosphingosine (R06528, EC 3.5.1.23). Catalysed by acid ceramidase: 107562924, asah1a; neutral ceramidase: asah2.
N-Acylsphingosine => Ceramide 1-phosphate. ATP + N-Acylsphingosine <=> ADP + Ceramide 1-phosphate (R01495, EC 2.7.1.138). Catalysed by ceramide kinase: 107552286, 107568456, 107571455, 107600034.
Ceramide 1-phosphate => N-Acylsphingosine. Ceramide 1-phosphate + H2O <=> N-Acylsphingosine + Orthophosphate (R06522, EC 3.1.3.4). Catalysed by phospholipid phosphatase: 107558288, 107562545, 107569666, plpp1, 107573347, plpp3, 107586402, plpp2b, 107597805, 107599313, 107600189, ppap2d; sphingosine-1-phosphate phosphotase 2: 107585790.
Galactosylceramide => N-Acylsphingosine. Galactosylceramide + H2O <=> D-Galactose + N-Acylsphingosine (R03617, EC 3.2.1.46). Catalysed by galactosylceramidase: galca (107560205), galcb (107583495), 107588298.
Sphingomyelin => N-Acylsphingosine. Sphingomyelin + H2O <=> N-Acylsphingosine + Choline phosphate (R02541, EC 3.1.4.12). Catalysed by sphingomyelin phosphodiesterase: smpd1 (107556869); sphingomyelin phosphodiesterase 2: 107559169, 107587647, smpd2b (107595402), smpd2a (107598121); sphingomyelin phosphodiesterase 3: 107571880, smpd3 (107589187); sphingomyelin phosphodiesterase 4: smpd4 (107589227); ectonucleotide pyrophosphatase/phosphodiesterase family member 7: 107556161, 107566788, 107581672, 107601563.
N-Acylsphingosine <=> Sphingomyelin. N-Acylsphingosine + Phosphatidylcholine <=> Sphingomyelin + 1,2-Diacyl-sn-glycerol (R08969, EC 2.7.8.27). Catalysed by sphingomyelin synthase / ceramide phosphoethanolamine synthase / phosphatidylethanolamine phospholipase C: 107553536, 107557355, 107564763, 107568955, 107568965, sgms2a (107583242), sgms1a (107583553), 107594470, sgms1b (107598611).
N-Acylsphingosine => Ceramide phosphoethanolamine. Phosphatidylethanolamine + N-Acylsphingosine <=> Ceramide phosphoethanolamine + 1,2-Diacyl-sn-glycerol (R13541, EC 2.7.8.48). Catalysed by sphingomyelin synthase / ceramide phosphoethanolamine synthase / phosphatidylethanolamine phospholipase C: 107553536, 107557355, 107564763, 107568955, 107568965, sgms2a, sgms1a, 107594470, sgms1b.
Digalactosylceramide => Galactosylceramide. Digalactosylceramide + H2O <=> Galactosylceramide + D-Galactose (R04019, EC 3.2.1.22). Catalysed by alpha-galactosidase: gla (107593238).
Sulfatide => Galactosylceramide. Sulfatide + H2O <=> Galactosylceramide + Sulfate (R04856, EC 3.1.6.8). Catalysed by arylsulfatase A: 107560065, arsa (107599918).
Digalactosylceramide => Digalactosylceramide sulfate. 3'-Phosphoadenylyl sulfate + Digalactosylceramide <=> Adenosine 3',5'-bisphosphate + Digalactosylceramide sulfate (R05105, EC 2.8.2.11). Catalysed by galactosylceramide sulfotransferase: 107567216, gal3st1b, gal3st1a.
Sphingosine => N-Acylsphingosine. Acyl-CoA + Sphingosine <=> CoA + N-Acylsphingosine (R01496, EC 2.3.1.291, 2.3.1.297, 2.3.1.298, 2.3.1.299). Catalysed by sphingoid base N-stearoyltransferase: cers1; sphingoid base N-palmitoyltransferase: 107564136, 107566328, 107566751, cers5; very-long-chain ceramide synthase: cers4b, cers2b, cers4a, cers2a, 107596256, 107599505; very-long-chain ceramide synthase / ultra-long-chain ceramide synthase: 107553816, cers3b, 107562918.
Sphingosine => Psychosine. UDP-alpha-D-galactose + Sphingosine <=> UDP + Psychosine (R01928, EC 2.4.1.47). Catalysed by ceramide galactosyltransferase: ugt8, 107591551.
Psychosine => Sphingosine. Psychosine + H2O <=> D-Galactose + Sphingosine (R13179, EC 3.2.1.46). Catalysed by galactosylceramidase: galca, galcb, 107588298.
Glucosylceramide => N-Acylsphingosine. Glucosylceramide + H2O <=> D-Glucose + N-Acylsphingosine (R01498, EC 3.2.1.45). Catalysed by glucosylceramidase: 107596705, gba1 (107598431), 107598447; non-lysosomal glucosylceramidase: 107563117, gba2 (107588172).
Lactosylceramide => Glucosylceramide. Lactosylceramide + H2O <=> Glucosylceramide + D-Galactose (R03355, EC 3.2.1.23). Catalysed by beta-galactosidase: glb1 (107571914).
Lactosylceramide => Lactosylceramide sulfate. 3'-Phosphoadenylyl sulfate + Lactosylceramide <=> Adenosine 3',5'-bisphosphate + Lactosylceramide sulfate (R12960, EC 2.8.2.11). Catalysed by galactosylceramide sulfotransferase: 107567216, gal3st1b, gal3st1a.
Lactosylceramide sulfate => Lactosylceramide. Lactosylceramide sulfate + H2O <=> Lactosylceramide + Sulfate (R12961, EC 3.1.6.8). Catalysed by arylsulfatase A: 107560065, arsa.
Lactosylceramide sulfate => Gangliotriaosylceramide-II3 sulfate. UDP-N-acetyl-D-galactosamine + Lactosylceramide sulfate <=> UDP + Gangliotriaosylceramide-II3 sulfate (R12962, EC 2.4.1.92). Catalysed by (N-Acetylneuraminyl)-galactosylglucosylceramide N-acetylgalactosaminyltransferase: b4galnt1a (107570598), 107582708, 107582953, 107585207, 107586541.
Gangliotriaosylceramide-II3 sulfate => Lactosylceramide sulfate. Gangliotriaosylceramide-II3 sulfate + H2O <=> Lactosylceramide sulfate + N-Acetyl-D-galactosamine (R12963, EC 3.2.1.52). Catalysed by hexosaminidase: hexb (107570862), 107595259, hexb (107597942).
Sphingosine 1-phosphate => Sphingosine. Sphingosine 1-phosphate + H2O <=> Sphingosine + Orthophosphate (R06521, EC 3.1.3.4). Catalysed by phospholipid phosphatase: 107558288, 107562545, 107569666, plpp1, 107573347, plpp3, 107586402, plpp2b, 107597805, 107599313, 107600189, ppap2d; sphingosine-1-phosphate phosphotase 2: 107585790.
GM4 => Galactosylceramide. Galactosylceramide + N-Acetylneuraminate <=> GM4 + H2O (R04018, EC 3.2.1.18). Catalysed by sialidase-1: 107578270, neu1 (107584309), 107595619; sialidase-2/3/4: 107548159, neu4 (107573096), 107573856, 107575535, 107579477.
Globoside => alpha-D-Galactosyl-(1->4)-beta-D-galactosyl-(1->4)-beta-D-glucosyl-(1<->1)-ceramide. alpha-D-Galactosyl-(1->4)-beta-D-galactosyl-(1->4)-beta-D-glucosyl-(1<->1)-ceramide + N-Acetyl-D-galactosamine <=> Globoside + H2O (R04184, EC 3.2.1.52). Catalysed by hexosaminidase: hexb, 107595259.
alpha-D-Galactosyl-(1->4)-beta-D-galactosyl-(1->4)-beta-D-glucosyl-(1<->1)-ceramide => Lactosylceramide. alpha-D-Galactosyl-(1->4)-beta-D-galactosyl-(1->4)-beta-D-glucosyl-(1<->1)-ceramide + H2O <=> D-Galactose + Lactosylceramide (R03618, EC 3.2.1.22). Catalysed by alpha-galactosidase: gla.
D-Galactosyl-N-acetyl-D-galactosaminyl-(N-acetylneuraminyl)-D-galactosyl-D-glucosylceramide => N-Acetyl-D-galactosaminyl-(N-acetylneuraminyl)-D-galactosyl-D-glucosylceramide. D-Galactosyl-N-acetyl-D-galactosaminyl-(N-acetylneuraminyl)-D-galactosyl-D-glucosylceramide + H2O <=> N-Acetyl-D-galactosaminyl-(N-acetylneuraminyl)-D-galactosyl-D-glucosylceramide + D-Galactose (R04633, EC 3.2.1.23). Catalysed by beta-galactosidase: glb1.
N-Acetyl-D-galactosaminyl-(N-acetylneuraminyl)-D-galactosyl-D-glucosylceramide => GM3. N-Acetyl-D-galactosaminyl-(N-acetylneuraminyl)-D-galactosyl-D-glucosylceramide + H2O <=> GM3 + N-Acetyl-D-galactosamine (R04586, EC 3.2.1.52). Catalysed by hexosaminidase: hexb, 107595259.
GM3 => Lactosylceramide. Lactosylceramide + N-Acetylneuraminate <=> GM3 + H2O (R03491, EC 3.2.1.18). Catalysed by sialidase-1: 107578270, neu1, 107595619; sialidase-2/3/4: 107548159, neu4, 107573856, 107575535, 107579477.
GA1 => GA2. GA1 + H2O <=> GA2 + D-Galactose (R05112, EC 3.2.1.23). Catalysed by beta-galactosidase: glb1.
GA2 => Lactosylceramide. GA2 + H2O <=> Lactosylceramide + N-Acetyl-D-galactosamine (R03492, EC 3.2.1.52). Catalysed by hexosaminidase: hexb, 107595259.
D-Glucosylsphingosine => Sphingosine. D-Glucosylsphingosine + H2O <=> D-Glucose + Sphingosine (R13178, EC 3.2.1.45). Catalysed by glucosylceramidase: 107596705, gba1, 107598447; non-lysosomal glucosylceramidase: 107563117, gba2.

[Other genes on the map]
107551337: prosaposin-like [K12382]
107562578: prosaposin-like [K12382]
107569393: prosaposin-like [K12382]
107575616: prosaposin-like isoform X1 [K12382]
gm2a (107578132): ganglioside GM2 activator [K12383]

The pathway described above: Sphingolipid metabolism - Sinocyclocheilus grahami (golden-line barbel)
KEGG pathway sgh00600
Class: Metabolism > Lipid metabolism

[Modules complete in this genome]
Lactosylceramide biosynthesis (M00066)
Sphingosine biosynthesis (M00099)
Sphingosine degradation (M00100)
Sulfoglycolipids biosynthesis, ceramide/1-alkyl-2-acylglycerol => sulfatide/seminolipid (M00067)
Ceramide biosynthesis (M00094)
